L-alanine degradation II (to D-lactate)

Organism: Solanum tuberosum
Source: PotatoCyc table of 20230103 (computationally predicted pathway/genome database)

Identifier: ALACAT2-PWY
Pathway class: L-alanine Degradation
Evidence in the reference record: computational

Summary (from the reference record of this pathway):
Summary from MetaCyc: Some anaerobic bacteria can ferment amino acids. [Clostridium] propionicum can ferment L-alanine as shown in this pathway and the associated pathway link. The amino group of L-alanine is transferred to 2-oxoglutarate, resulting in the formation of pyruvate and L-glutamate. 2-oxoglutarate is regenerated by NAD-dependent glutamate dehydrogenase, producing ammonia. pyruvate is reduced to (R)-lactate ((R)-lactate), which is subsequently reduced to propanoate. Pyruvate can also be oxidized to acetate and CO2 [PMID 6586495, 12603323, 11784332]. For information about the full pathway, see L-alanine fermentation to propanoate and acetate.

Reaction steps:
1. L-alanine + 2-oxoglutarate <=> pyruvate + L-glutamate (EC 2.6.1.2; ALANINE-AMINOTRANSFERASE-RXN)
   enzyme: glutamate—pyruvate aminotransferase, encoded by Soltu.DM.01G012210, Soltu.DM.01G012220, Soltu.DM.03G037390, Soltu.DM.03G037400, Soltu.DM.03G037410, Soltu.DM.05G009560, Soltu.DM.05G009570, Soltu.DM.05G009660, Soltu.DM.05G015320, Soltu.DM.05G015330, Soltu.DM.05G015340, Soltu.DM.05G016050, Soltu.DM.06G022180, Soltu.DM.10G010550, Soltu.DM.10G010580
2. L-glutamate + H2O + NAD+ => 2-oxoglutarate + ammonium + NADH + H+ (EC 1.4.1.2; GLUTAMATE-DEHYDROGENASE-RXN)
   enzyme: NAD-dependent glutamate dehydrogenase, encoded by Soltu.DM.10G029540, Soltu.DM.06G012240, Soltu.DM.05G022130, Soltu.DM.03G013950
3. pyruvate + NADH + H+ <=> (R)-lactate + NAD+ (EC 1.1.1.28; DLACTDEHYDROGNAD-RXN)
   no enzyme is linked to this step in the database
   follows step 1

Genes (19): Soltu.DM.01G012210, Soltu.DM.01G012220, Soltu.DM.03G037390, Soltu.DM.03G037400, Soltu.DM.03G037410, Soltu.DM.05G009560, Soltu.DM.05G009570, Soltu.DM.05G009660, Soltu.DM.05G015320, Soltu.DM.05G015330, Soltu.DM.05G015340, Soltu.DM.05G016050, Soltu.DM.06G022180, Soltu.DM.10G010550, Soltu.DM.10G010580, Soltu.DM.10G029540, Soltu.DM.06G012240, Soltu.DM.05G022130, Soltu.DM.03G013950
